# Monobactam biosynthesis - Eshraghiella crossota
KEGG pathway bcro00261
Organism: Eshraghiella crossota (Prokaryotes > Bacteria > Clostridia > Eshraghiella)
The steps and any description are KEGG's general ones. This genome's genes are matched to them by orthology.
Class: Metabolism > Biosynthesis of other secondary metabolites

[Reactions]
- L-Aspartate => 4-Phospho-L-aspartate. ATP + L-Aspartate <=> ADP + 4-Phospho-L-aspartate (R00480, EC 2.7.2.4). Catalysed by aspartate kinase: NQ527_10355.
- Pyruvate + L-Aspartate 4-semialdehyde => (2S,4S)-4-Hydroxy-2,3,4,5-tetrahydrodipicolinate. L-Aspartate 4-semialdehyde + Pyruvate <=> (2S,4S)-4-Hydroxy-2,3,4,5-tetrahydrodipicolinate + H2O (R10147, EC 4.3.3.7). Catalysed by 4-hydroxy-tetrahydrodipicolinate synthase: dapA (NQ527_04925).
- (2S,4S)-4-Hydroxy-2,3,4,5-tetrahydrodipicolinate => 2,3,4,5-Tetrahydrodipicolinate. 2,3,4,5-Tetrahydrodipicolinate + NAD+ + H2O <=> (2S,4S)-4-Hydroxy-2,3,4,5-tetrahydrodipicolinate + NADH + H+ (R04198, EC 1.17.1.8). Catalysed by 4-hydroxy-tetrahydrodipicolinate reductase: dapB (NQ527_04930).
- (2S,4S)-4-Hydroxy-2,3,4,5-tetrahydrodipicolinate => 2,3,4,5-Tetrahydrodipicolinate. 2,3,4,5-Tetrahydrodipicolinate + NADP+ + H2O <=> (2S,4S)-4-Hydroxy-2,3,4,5-tetrahydrodipicolinate + NADPH + H+ (R04199, EC 1.17.1.8). Catalysed by 4-hydroxy-tetrahydrodipicolinate reductase: dapB.

[Other genes on the map]
- asd (NQ527_09150): aspartate-semialdehyde dehydrogenase [K00133; EC 1.2.1.11]
